Organism: Habropoda laboriosa. Proteins placed by automatic annotation (unreviewed entries).

Sub-pathway: (S)-3-hydroxy-3-methylglutaryl-CoA from 3-isovaleryl-CoA
Step 2 of 3: methylcrotonoyl-CoA carboxylase (EC 6.4.1.4). Genes: WH47_06418 (A0A0L7RCA4)
  3-methylbut-2-enoyl-CoA + hydrogencarbonate + ATP = 3-methyl-(2E)-glutaconyl-CoA + ADP + phosphate + H(+) [RHEA:13589]

Pathway: L-leucine degradation (amino-acid degradation) in Habropoda laboriosa.
